A KEGG organism pathway
Organism: Conexibacter woesei (Prokaryotes > Bacteria > Actinomycetota > Conexibacter)
Derived from the reference map by orthology, which does not show that the pathway is active here.

[Reaction sequence 1 (genes listed for only part of it)]
1) Sulfur-carrier protein => Adenylyl-[sulfur-carrier protein]. Reaction R07459. No gene is listed for this step.
2) Adenylyl-[sulfur-carrier protein] => Thiocarboxy-[sulfur-carrier protein]. Reaction R07461. No gene is listed for this step.
3) New starting compound: Glycine => Iminoglycine. Glycine + Oxygen <=> Iminoglycine + Hydrogen peroxide (R07463, EC 1.4.3.19). Catalysed by glycine oxidase: Cwoe_0773.
4) 1-Deoxy-D-xylulose 5-phosphate + Iminoglycine + Thiocarboxy-[sulfur-carrier protein] => 2-[(2R,5Z)-2-Carboxy-4-methylthiazol-5(2H)-ylidene]ethyl phosphate. 1-Deoxy-D-xylulose 5-phosphate + Iminoglycine + Thiocarboxy-[sulfur-carrier protein] <=> 2-[(2R,5Z)-2-Carboxy-4-methylthiazol-5(2H)-ylidene]ethyl phosphate + Sulfur-carrier protein + 2 H2O (R10247, EC 2.8.1.10). Catalysed by thiazole synthase: Cwoe_0775.
5) 2-[(2R,5Z)-2-Carboxy-4-methylthiazol-5(2H)-ylidene]ethyl phosphate => 2-(2-Carboxy-4-methylthiazol-5-yl)ethyl phosphate. Reaction R09977. No gene is listed for this step.
6) New starting compound: Aminoimidazole ribotide => 4-Amino-2-methyl-5-(phosphooxymethyl)pyrimidine. Reaction R03472. No gene is listed for this step.
7) 4-Amino-2-methyl-5-(phosphooxymethyl)pyrimidine => 4-Amino-5-hydroxymethyl-2-methylpyrimidine diphosphate. ATP + 4-Amino-2-methyl-5-(phosphooxymethyl)pyrimidine <=> ADP + 4-Amino-5-hydroxymethyl-2-methylpyrimidine diphosphate (R04509, EC 2.7.4.7). Catalysed by hydroxymethylpyrimidine/phosphomethylpyrimidine kinase: Cwoe_3672.
8) 4-Amino-5-hydroxymethyl-2-methylpyrimidine diphosphate + 2-(2-Carboxy-4-methylthiazol-5-yl)ethyl phosphate => Thiamin monophosphate. 4-Amino-5-hydroxymethyl-2-methylpyrimidine diphosphate + 2-(2-Carboxy-4-methylthiazol-5-yl)ethyl phosphate <=> Thiamin monophosphate + Diphosphate + CO2 (R10712, EC 2.5.1.3). Catalysed by thiamine-phosphate pyrophosphorylase: Cwoe_0770.
9) Thiamin monophosphate => Thiamin diphosphate. ATP + Thiamin monophosphate <=> ADP + Thiamin diphosphate (R00617, EC 2.7.4.16). Catalysed by thiamine-monophosphate kinase: Cwoe_5901.

[Reaction sequence 2 (genes listed for only part of it)]
1) 5-(2-Hydroxyethyl)-4-methylthiazole => 4-Methyl-5-(2-phosphooxyethyl)thiazole. Reaction R04448. No gene is listed for this step.
2) New starting compound: 4-Amino-5-hydroxymethyl-2-methylpyrimidine => 4-Amino-2-methyl-5-(phosphooxymethyl)pyrimidine. ATP + 4-Amino-5-hydroxymethyl-2-methylpyrimidine <=> ADP + 4-Amino-2-methyl-5-(phosphooxymethyl)pyrimidine (R03471, EC 2.7.1.49). Catalysed by hydroxymethylpyrimidine/phosphomethylpyrimidine kinase: Cwoe_3672.
3) 4-Amino-2-methyl-5-(phosphooxymethyl)pyrimidine => 4-Amino-5-hydroxymethyl-2-methylpyrimidine diphosphate. Reaction R04509 (Cwoe_3672), as in step 7 of reaction sequence 1.
4) 4-Amino-5-hydroxymethyl-2-methylpyrimidine diphosphate + 4-Methyl-5-(2-phosphooxyethyl)thiazole => Thiamin monophosphate. 4-Amino-5-hydroxymethyl-2-methylpyrimidine diphosphate + 4-Methyl-5-(2-phosphooxyethyl)thiazole <=> Diphosphate + Thiamin monophosphate (R03223, EC 2.5.1.3). Catalysed by thiamine-phosphate pyrophosphorylase: Cwoe_0770.

[Further reactions]
- Thiamin monophosphate => Thiamine. Thiamin monophosphate + H2O <=> Thiamine + Orthophosphate (R02135, EC 3.1.3.1, 3.1.3.100). Catalysed by alkaline phosphatase: Cwoe_5695, Cwoe_1075; ribosome biogenesis GTPase / thiamine phosphate phosphatase: Cwoe_3598.
- Thiamin diphosphate => Thiamin monophosphate. Thiamin diphosphate + H2O <=> Thiamin monophosphate + Orthophosphate (R00615, EC 3.6.1.-). Catalysed by ribosome biogenesis GTPase / thiamine phosphate phosphatase: Cwoe_3598.
- Thiamin diphosphate => Thiamin triphosphate. Thiamin diphosphate + ADP <=> Thiamin triphosphate + AMP (R11319, EC 2.7.4.3). Catalysed by adenylate kinase: Cwoe_1361.
- Thiamine => 4-Amino-5-hydroxymethyl-2-methylpyrimidine + 5-(2-Hydroxyethyl)-4-methylthiazole. Thiamine + H2O <=> 4-Amino-5-hydroxymethyl-2-methylpyrimidine + 5-(2-Hydroxyethyl)-4-methylthiazole + H+ (R02133, EC 3.5.99.2). Catalysed by thiaminase (transcriptional activator TenA): Cwoe_5519.
- 4-Amino-5-aminomethyl-2-methylpyrimidine => 4-Amino-5-hydroxymethyl-2-methylpyrimidine. 4-Amino-5-aminomethyl-2-methylpyrimidine + H2O <=> 4-Amino-5-hydroxymethyl-2-methylpyrimidine + Ammonia (R09993, EC 3.5.99.2). Catalysed by thiaminase (transcriptional activator TenA): Cwoe_5519.
- D-Glyceraldehyde 3-phosphate + Pyruvate => 1-Deoxy-D-xylulose 5-phosphate. Pyruvate + D-Glyceraldehyde 3-phosphate <=> 1-Deoxy-D-xylulose 5-phosphate + CO2 (R05636, EC 2.2.1.7). Catalysed by 1-deoxy-D-xylulose-5-phosphate synthase: Cwoe_3076.

This pathway is Thiamine metabolism - Conexibacter woesei.
KEGG pathway cwo00730
Class: Metabolism > Metabolism of cofactors and vitamins
